Starch and sucrose metabolism - Methanocella paludicola
KEGG pathway mpd00500
Organism: Methanocella paludicola (Prokaryotes > Archaea > Methanobacteriota > Methanocella)
Projected from a reference pathway through KEGG orthologs, so not all of it need apply to this organism.
Class: Metabolism > Carbohydrate metabolism

[Reactions]
UDP-glucose => Amylose. UDP-glucose + Amylose <=> UDP + Amylose (R00292, EC 2.4.1.11). Catalysed by glycogen synthase: MCP_2382, MCP_0656, MCP_0172.
D-Glucose 1-phosphate <=> D-Glucose 6-phosphate (R08639, EC 5.4.2.2). Catalysed by phosphomannomutase / phosphoglucomutase: MCP_2422.
D-Glucose 6-phosphate <=> D-Fructose 6-phosphate (R00771, EC 5.3.1.9). Catalysed by glucose-6-phosphate isomerase, archaeal: MCP_0275.
D-Glucose 1-phosphate + ADP-glucose => alpha-Maltose 1-phosphate. ADP-glucose + D-Glucose 1-phosphate <=> ADP + alpha-Maltose 1-phosphate (R11530, EC 2.4.1.342). Catalysed by alpha-maltose-1-phosphate synthase: MCP_2710.
Cellobiose => D-Glucose. Cellobiose + H2O <=> 2 D-Glucose (R00306, EC 3.2.1.21). Catalysed by beta-glucosidase: MCP_1311.
Cellodextrin => Cellobiose + D-Glucose. Cellodextrin + (n-2) H2O <=> (n-2) D-Glucose + Cellobiose (R02887, EC 3.2.1.21). Catalysed by beta-glucosidase: MCP_1311.
Starch <=> Dextrin + Maltose (R02112, EC 3.2.1.1). Catalysed by alpha-amylase: MCP_2380.
Maltodextrin => Maltose. Maltodextrin + H2O <=> Maltose (R11262, EC 3.2.1.1). Catalysed by alpha-amylase: MCP_2380.
beta-D-Glucoside => D-Glucose. beta-D-Glucoside + H2O <=> D-Glucose + ROH (R03527, EC 3.2.1.21). Catalysed by beta-glucosidase: MCP_1311.
